Aeromonas_bestiarum_S19_bc19_testmultiplegenomes (TheMEMOLab/SalmonMicrobialGenomeAtlas_SMGA): Phenylalanine metabolism
Organism: Aeromonas bestiarum
13 reactions and 20 genes.

1. 3-deoxy-D-arabino-heptulosonate 7-phosphate synthetase, EC 2.5.1.54
   D-Erythrose 4-phosphate + H2O + Phosphoenolpyruvate => 2-Dehydro-3-deoxy-D-arabino-heptonate 7-phosphate + phosphate  (cytosol)
   Genes: Aeromonas_bestiarum_S19_bc19__testmultiplegenomes.RAST.CDS.332 or Aeromonas_bestiarum_S19_bc19__testmultiplegenomes.RAST.CDS.81 or Aeromonas_bestiarum_S19_bc19__testmultiplegenomes.RAST.CDS.3517 or Aeromonas_bestiarum_S19_bc19__testmultiplegenomes.RAST.CDS.3795

2. 3-dehydroquinate synthase, EC 4.2.3.4
   2-Dehydro-3-deoxy-D-arabino-heptonate 7-phosphate => 3-Dehydroquinate + phosphate  (cytosol)
   Genes: Aeromonas_bestiarum_S19_bc19__testmultiplegenomes.RAST.CDS.584

3. 3-dehydroquinate dehydratase, irreversible, EC 4.2.1.10
   3-Dehydroquinate => 3-Dehydroshikimate + H2O  (cytosol)
   Genes: Aeromonas_bestiarum_S19_bc19__testmultiplegenomes.RAST.CDS.2707

4. shikimate dehydrogenase, EC 1.1.1.25, 1.1.1.282
   3-Dehydroshikimate + H+ + NADPH <=> NADP+ + Shikimate  (cytosol)
   Genes: Aeromonas_bestiarum_S19_bc19__testmultiplegenomes.RAST.CDS.1920 or Aeromonas_bestiarum_S19_bc19__testmultiplegenomes.RAST.CDS.1919

5. shikimate kinase, EC 2.7.1.71
   ATP + Shikimate => ADP + H+ + Shikimate 5-phosphate  (cytosol)
   Genes: Aeromonas_bestiarum_S19_bc19__testmultiplegenomes.RAST.CDS.585

6. 3-phosphoshikimate 1-carboxyvinyltransferase, EC 2.5.1.19
   Phosphoenolpyruvate + Shikimate 5-phosphate <=> 5-O-(1-Carboxyvinyl)-3-phosphoshikimate + phosphate  (cytosol)
   Genes: Aeromonas_bestiarum_S19_bc19__testmultiplegenomes.RAST.CDS.80 or Aeromonas_bestiarum_S19_bc19__testmultiplegenomes.RAST.CDS.3794

7. chorismate synthase, EC 4.2.3.5
   5-O-(1-Carboxyvinyl)-3-phosphoshikimate => chorismate + phosphate  (cytosol)
   Genes: Aeromonas_bestiarum_S19_bc19__testmultiplegenomes.RAST.CDS.3991

8. chorismate mutase, EC 5.4.99.5
   chorismate => Prephenate  (cytosol)
   Genes: (Aeromonas_bestiarum_S19_bc19__testmultiplegenomes.RAST.CDS.80 or Aeromonas_bestiarum_S19_bc19__testmultiplegenomes.RAST.CDS.2850) or Aeromonas_bestiarum_S19_bc19__testmultiplegenomes.RAST.CDS.2850

9. prephenate dehydratase, EC 4.2.1.51, 4.2.1.91
   H+ + Prephenate => CO2 + H2O + keto-phenylpyruvate  (cytosol)
   Genes: (Aeromonas_bestiarum_S19_bc19__testmultiplegenomes.RAST.CDS.2850 or Aeromonas_bestiarum_S19_bc19__testmultiplegenomes.RAST.CDS.80) or Aeromonas_bestiarum_S19_bc19__testmultiplegenomes.RAST.CDS.2850

10. Phenylalanine Transaminase, EC 2.6.1.1, 2.6.1.5, 2.6.1.57
   2-Oxoglutarate + L-phenylalanine <=> L-glutamate + keto-phenylpyruvate  (cytosol)
   Genes: Aeromonas_bestiarum_S19_bc19__testmultiplegenomes.RAST.CDS.1103 or Aeromonas_bestiarum_S19_bc19__testmultiplegenomes.RAST.CDS.4229 or (Aeromonas_bestiarum_S19_bc19__testmultiplegenomes.RAST.CDS.3453 or Aeromonas_bestiarum_S19_bc19__testmultiplegenomes.RAST.CDS.2289 or Aeromonas_bestiarum_S19_bc19__testmultiplegenomes.RAST.CDS.2471)

11. Phenylpyruvate:Oxygen Oxidoreductase (Hydroxylating, Decarboxylating), EC 1.13.11.27
   O2 + keto-phenylpyruvate => 2-Hydroxyphenylacetate + CO2  (cytosol)
   Genes: Aeromonas_bestiarum_S19_bc19__testmultiplegenomes.RAST.CDS.3646

12. L-Phenylalanine,tetrahydrobiopterin:oxygen oxidoreductase
   O2 + L-phenylalanine + 5,6,7,8-tetrahydrobiopterin => 6,7-dihydrobiopterin + H2O + L-tyrosine  (cytosol)
   Genes: Aeromonas_bestiarum_S19_bc19__testmultiplegenomes.RAST.CDS.4323

13. L-Phenylalanine, Tetrahydrobiopterin:Oxygen Oxidoreductase (4-Hydroxylating)
   O2 + L-phenylalanine + 5,6,7,8-tetrahydrobiopterin => 4a-hydroxytetrahydrobiopterin + L-tyrosine  (cytosol)
   Genes: Aeromonas_bestiarum_S19_bc19__testmultiplegenomes.RAST.CDS.4323